Organism: Oxynema aestuarii AP17. Proteins placed by automatic annotation (unreviewed entries).

Member: 5-amino-6-(D-ribitylamino)uracil--L-tyrosine 4-hydroxyphenyl transferase (EC 2.5.1.147). Genes: cofH (HCG48_14355, A0A6H1U7X9)
  5-amino-6-(D-ribitylamino)uracil + L-tyrosine + S-adenosyl-L-methionine = 5-amino-5-(4-hydroxybenzyl)-6-(D-ribitylimino)-5,6-dihydrouracil + 2-iminoacetate + 5'-deoxyadenosine + L-methionine + H(+) [RHEA:55200]
Member: 7,8-didemethyl-8-hydroxy-5-deazariboflavin synthase (EC 4.3.1.32). Genes: cofG (HCG48_04405, A0A6H1TUN0)
  5-amino-5-(4-hydroxybenzyl)-6-(D-ribitylimino)-5,6-dihydrouracil + S-adenosyl-L-methionine = 7,8-didemethyl-8-hydroxy-5-deazariboflavin + 5'-deoxyadenosine + L-methionine + NH4(+) + H(+) [RHEA:55204]

Pathway: coenzyme F0 biosynthesis (cofactor biosynthesis) in Oxynema aestuarii AP17.
